EMBL GEMs Clostridium citroniae WAL 17108: Nucleotide Salvage Pathway
Organism: Clostridium citroniae WAL 17108
94 reactions and 72 genes.
The model file names no subsystems; reactions are grouped by the subsystem or pathway that their identifiers have in BiGG, VMH, KEGG or MetaCyc, so a group may be only a fragment of its pathway.

1. 2',3'-cyclic-nucleotide phosphodiesterase (UMP) (periplasm), EC 3.1.4.16
   2',3'-Cyclic UMP + H2O → 3'-UMP + H+  (periplasm)
   Genes: WP_007868427.1

2. 3'-nucleotidase (UMP) (periplasm), EC 3.1.3.6
   3'-UMP + H2O → Phosphate + Uridine  (periplasm)
   Genes: WP_007868427.1

3. 2',3'-cyclic-nucleotide phosphodiesterase (CMP) (periplasm), EC 3.1.4.16
   2',3'-Cyclic CMP + H2O → 3'-cmp + H+  (periplasm)
   Genes: WP_007868427.1

4. 3'-nucleotidase (CMP) (periplasm), EC 3.1.3.6
   3'-cmp + H2O → Cytidine + Phosphate  (periplasm)
   Genes: WP_007868427.1

5. 2',3'-cyclic-nucleotide phosphodiesterase (AMP) (periplasm), EC 3.1.4.16
   2',3'-Cyclic AMP + H2O → 3'-AMP + H+  (periplasm)
   Genes: WP_007868427.1

6. 3'-nucleotidase (AMP) (periplasm), EC 3.1.3.6
   3'-AMP + H2O → Adenosine + Phosphate  (periplasm)
   Genes: WP_007868427.1

7. 2',3'-cyclic-nucleotide phosphodiesterase (GMP) (periplasm), EC 3.1.4.16
   2',3'-Cyclic GMP + H2O → 3'-GMP + H+  (periplasm)
   Genes: WP_007868427.1

8. 3'-nucleotidase (GMP) (periplasm), EC 3.1.3.6
   3'-GMP + H2O → Guanosine + Phosphate  (periplasm)
   Genes: WP_007868427.1

9. Adenylate kinase, EC 2.7.4.3
   AMP + ATP ⇌ 2 ADP  (cytosol)
   Genes: ABID13_RS11215

10. Adentylate kinase (GTP), EC 2.7.4.4
   AMP + GTP ⇌ ADP + GDP  (cytosol)
   Genes: ABID13_RS11215

11. Adenylate cyclase, EC 4.6.1.1
   ATP → CAMP + Diphosphate  (cytosol)

12. 3',5'-cyclic-nucleotide phosphodiesterase, EC 3.1.4.53
   CAMP + H2O → AMP + H+  (cytosol)
   Genes: WP_007864445.1 or WP_040415450.1

13. Ap4A synthetase, EC 2.7.7
   2 ATP + H+ → P1,P4-Bis(5'-adenosyl) tetraphosphate + Diphosphate  (cytosol)
   Genes: WP_007858468.1

14. Ap4A hydrolase, EC 3.6.1.41
   P1,P4-Bis(5'-adenosyl) tetraphosphate + H2O → 2 ADP + 2 H+  (cytosol)

15. ATP amine hydrolysis (spontaneous), EC 3.5.4.18
   ATP + H+ + H2O → ITP + Ammonium  (cytosol)
   Genes: none (spontaneous)

16. Adentylate kinase (ITP)
   AMP + ITP ⇌ ADP + IDP  (cytosol)
   Genes: ABID13_RS11215

17. Nucleoside-triphosphatase (ITP), EC 3.6.1.5
   H2O + ITP → H+ + IDP + Phosphate  (cytosol)
   Genes: rsgA

18. Nucleoside triphosphate pyrophosphorylase (itp), EC 3.6.1.8
   H2O + ITP → H+ + IMP + Diphosphate  (cytosol)
   Genes: rdgB or ABID13_RS10805

19. 5'-nucleotidase (IMP), EC 3.1.3.5
   H2O + IMP → Inosine + Phosphate  (cytosol)
   Genes: WP_007862583.1

20. Inosine hydrolase, EC 3.2.2.8
   H2O + Inosine → Hypoxanthine + D-Ribose  (cytosol)
   Genes: ABID13_RS10250

21. Hypoxanthine dehydrogenase, EC 1.17.1.4
   H2O + Hypoxanthine + Nicotinamide adenine dinucleotide → H+ + Nicotinamide adenine dinucleotide - reduced + Xanthine  (cytosol)
   Genes: ABID13_RS16255 or WP_007868512.1 or (xdhB and WP_007860740.1 and xdhC)

22. Purine-nucleoside phosphorylase (Xanthosine), EC 2.4.2.1
   Phosphate + Xanthosine ⇌ Alpha-D-Ribose 1-phosphate + Xanthine  (cytosol)
   Genes: WP_007861976.1 or WP_007863811.1 or deoD

23. Purine-nucleoside phosphorylase (Adenosine), EC 2.4.2.1
   Adenosine + Phosphate ⇌ Adenine + Alpha-D-Ribose 1-phosphate  (cytosol)
   Genes: WP_007861976.1 or WP_007863811.1 or WP_007867980.1 or deoD

24. Adenine deaminase, EC 3.5.4.2
   Adenine + H+ + H2O → Hypoxanthine + Ammonium  (cytosol)
   Genes: ABID13_RS26180 or WP_007869361.1

25. Hypoxanthine phosphoribosyltransferase (Hypoxanthine), EC 2.4.2.8
   Hypoxanthine + 5-Phospho-alpha-D-ribose 1-diphosphate → IMP + Diphosphate  (cytosol)
   Genes: hpt

26. Purine-nucleoside phosphorylase (Inosine), EC 2.4.2.15
   Inosine + Phosphate ⇌ Hypoxanthine + Alpha-D-Ribose 1-phosphate  (cytosol)
   Genes: WP_007861976.1 or WP_007863811.1 or deoD

27. Purine-nucleoside phosphorylase (Deoxyinosine), EC 2.4.2.4
   Deoxyinosine + Phosphate ⇌ 2-Deoxy-D-ribose 1-phosphate + Hypoxanthine  (cytosol)
   Genes: WP_007861976.1 or WP_007863811.1 or deoD

28. Deoxyuridine phosphorylase, EC 2.4.2.4
   Deoxyuridine + Phosphate ⇌ 2-Deoxy-D-ribose 1-phosphate + Uracil  (cytosol)
   Genes: WP_007861976.1 or WP_007867980.1 or deoD or WP_040415377.1

29. Purine-nucleoside phosphorylase (Deoxyadenosine), EC 2.4.2.1
   Deoxyadenosine + Phosphate ⇌ 2-Deoxy-D-ribose 1-phosphate + Adenine  (cytosol)
   Genes: WP_007861976.1 or WP_007863811.1 or WP_007867980.1 or deoD

30. Purine-nucleoside phosphorylase (Deoxyguanosine), EC 2.4.2.4
   Deoxyguanosine + Phosphate ⇌ 2-Deoxy-D-ribose 1-phosphate + Guanine  (cytosol)
   Genes: WP_007861976.1 or WP_007863811.1 or deoD

31. Thymidine phosphorylase, EC 2.4.2.4
   Phosphate + Thymidine ⇌ 2-Deoxy-D-ribose 1-phosphate + Thymine  (cytosol)
   Genes: WP_040415377.1

32. Guanine deaminase, EC 3.5.4.3
   Guanine + H+ + H2O → Ammonium + Xanthine  (cytosol)
   Genes: WP_007860748.1 or ABID13_RS20965 or WP_007863217.1

33. Xanthine dehydrogenase, EC 1.17.1.4
   H2O + Nicotinamide adenine dinucleotide + Xanthine → H+ + Nicotinamide adenine dinucleotide - reduced + Urate  (cytosol)
   Genes: ABID13_RS16255 or WP_007868512.1 or (xdhB and WP_007860740.1 and xdhC)

34. Xanthine phosphoribosyltransferase, EC 2.4.2.8
   5-Phospho-alpha-D-ribose 1-diphosphate + Xanthine → Diphosphate + Xanthosine 5'-phosphate  (cytosol)
   Genes: ABID13_RS19970

35. 5'-nucleotidase (XMP), EC 3.1.3.5
   H2O + Xanthosine 5'-phosphate → Phosphate + Xanthosine  (cytosol)
   Genes: WP_007862583.1 or WP_007867778.1

36. Guanine phosphoribosyltransferase, EC 2.4.2.8
   Guanine + 5-Phospho-alpha-D-ribose 1-diphosphate → GMP + Diphosphate  (cytosol)
   Genes: ABID13_RS21065 or hpt

37. Guanylate kinase (GMP:ATP), EC 2.7.4.8
   ATP + GMP ⇌ ADP + GDP  (cytosol)
   Genes: gmk or WP_007870592.1 or WP_050814434.1

38. 5'-nucleotidase (GMP), EC 3.1.3.5
   GMP + H2O → Guanosine + Phosphate  (cytosol)
   Genes: WP_007862583.1 or WP_007867778.1

39. Purine-nucleoside phosphorylase (Guanosine), EC 2.4.2.15
   Guanosine + Phosphate ⇌ Guanine + Alpha-D-Ribose 1-phosphate  (cytosol)
   Genes: WP_007861976.1 or WP_007863811.1 or deoD

40. Pyrimidine-nucleoside phosphorylase (uracil), EC 2.4.2.3
   Phosphate + Uridine ⇌ Alpha-D-Ribose 1-phosphate + Uracil  (cytosol)
   Genes: WP_007868398.1 or WP_040415377.1

41. Uracil phosphoribosyltransferase, EC 2.4.2.9
   5-Phospho-alpha-D-ribose 1-diphosphate + Uracil → Diphosphate + UMP  (cytosol)
   Genes: upp

42. 5'-nucleotidase (UMP), EC 3.1.3.5
   H2O + UMP → Phosphate + Uridine  (cytosol)
   Genes: WP_007862583.1 or WP_007867778.1 or WP_040416177.1

43. Uridine kinase  ATPUridine, EC 2.7.1.48
   ATP + Uridine → ADP + H+ + UMP  (cytosol)
   Genes: ABID13_RS05330

44. UMP kinase, EC 2.7.4.4
   ATP + UMP ⇌ ADP + UDP  (cytosol)
   Genes: pyrH or cmk

45. Uridine kinase (GTP:Uridine), EC 2.7.1.48
   GTP + Uridine → GDP + H+ + UMP  (cytosol)
   Genes: ABID13_RS05330

46. Adenine phosphoribosyltransferase, EC 2.4.2.8
   Adenine + 5-Phospho-alpha-D-ribose 1-diphosphate → AMP + Diphosphate  (cytosol)
   Genes: ABID13_RS21065

47. Cytidylate kinase (CMP), EC 2.7.4.25
   ATP + CMP ⇌ ADP + CDP  (cytosol)
   Genes: cmk

48. Ribonucleoside-diphosphate reductase (CDP), EC 1.17.4.1
   CDP + Reduced thioredoxin → DCDP + H2O + Oxidized thioredoxin  (cytosol)
   Genes: trxA or (ABID13_RS09550 and ABID13_RS09545)

49. Cytidylate kinase (dCMP), EC 2.7.4.25
   ATP + DCMP ⇌ ADP + DCDP  (cytosol)
   Genes: cmk

50. Diguanylate cyclase
   2 GTP → 2 Diphosphate + Cyclic diguanosine monophosphate  (cytosol)
   Genes: WP_007858793.1 or WP_007858980.1 or WP_007859035.1 or WP_007859060.1 or WP_007860078.1 or WP_007860111.1 or WP_007863844.1 or ABID13_RS00625 or ABID13_RS00620 or ABID13_RS20175 or ABID13_RS17565 or ABID13_RS11150 or WP_007870867.1 or ABID13_RS24645 or WP_007870873.1 or WP_040416454.1 or WP_082197822.1

51. GTP diphosphohydrolase, EC 3.6.1.5
   GTP + 2 H2O → GMP + 2 H+ + 2 Phosphate  (cytosol)
   Genes: ABID13_RS08695

52. GTP amine hydrolysis (spontaneous)
   GTP + H+ + H2O → Ammonium + XTP  (cytosol)
   Genes: none (spontaneous)

53. Nucleoside triphosphate pyrophosphorylase (xtp), EC 3.6.1.66
   H2O + XTP → H+ + Diphosphate + Xanthosine 5'-phosphate  (cytosol)
   Genes: rdgB

54. Linear diguanylate phosphodiesterase
   H2O + 5-Phosphoguanylyl(3->5)guanosine → 2 GMP + H+  (cytosol)

55. Nucleoside-diphosphate kinase (ATP:UDP), EC 2.7.4.6
   ATP + UDP ⇌ ADP + UTP  (cytosol)

56. Nucleoside triphosphate pyrophosphorylase (utp), EC 3.6.1.8
   H2O + UTP → H+ + Diphosphate + UMP  (cytosol)
   Genes: ABID13_RS10805

57. Ribonucleoside triphosphate reductase  UTP, EC 1.17.4.2
   Reduced thioredoxin + UTP → DUTP + H2O + Oxidized thioredoxin  (cytosol)
   Genes: WP_007859494.1 or trxA or nrdD or WP_007868959.1

58. DUTP diphosphatase, EC 3.6.1.23
   DUTP + H2O → DUMP + H+ + Diphosphate  (cytosol)
   Genes: ABID13_RS17485 or ABID13_RS10805 or WP_040414960.1

59. 5'-nucleotidase (dUMP), EC 3.1.3.89
   DUMP + H2O → Deoxyuridine + Phosphate  (cytosol)
   Genes: WP_007867778.1 or WP_040416177.1

60. Thymidylate synthase, EC 2.1.1.45
   DUMP + 5,10-Methylenetetrahydrofolate → 7,8-Dihydrofolate + DTMP  (cytosol)
   Genes: WP_007863664.1 or WP_007868936.1

61. DTMP kinase, EC 2.7.4.9
   ATP + DTMP ⇌ ADP + DTDP  (cytosol)

62. Nucleoside-diphosphate kinase (ATP:dTDP), EC 2.7.4.6
   ATP + DTDP ⇌ ADP + DTTP  (cytosol)

63. Nucleoside triphosphate pyrophosphorylase (dttp), EC 3.6.1.19
   DTTP + H2O → DTMP + H+ + Diphosphate  (cytosol)
   Genes: ABID13_RS10805

64. 5'-nucleotidase (dTMP), EC 3.1.3.89
   DTMP + H2O → Phosphate + Thymidine  (cytosol)
   Genes: WP_007867778.1 or WP_040416177.1

65. Uridylate kinase (dUMP), EC 2.7.4.9
   ATP + DUMP ⇌ ADP + DUDP  (cytosol)
   Genes: pyrH or cmk

66. Nicotinate-nucleotide adenylyltransferase, EC 2.7.7.18
   ATP + H+ + Nicotinate D-ribonucleotide ⇌ Deamino-NAD+ + Diphosphate  (cytosol)
   Genes: WP_007864525.1

67. 5'-nucleotidase (CMP), EC 3.1.3.91
   CMP + H2O → Cytidine + Phosphate  (cytosol)
   Genes: WP_007862583.1 or WP_007867778.1

68. Cytidine deaminase, EC 3.5.4.5
   Cytidine + H+ + H2O → Ammonium + Uridine  (cytosol)
   Genes: ABID13_RS24390

69. Cytidine kinase (GTP), EC 2.7.1.48
   Cytidine + GTP → CMP + GDP + H+  (cytosol)
   Genes: ABID13_RS05330

70. 5'-nucleotidase (AMP), EC 3.1.3.5
   AMP + H2O → Adenosine + Phosphate  (cytosol)
   Genes: WP_007862583.1 or WP_007867778.1

71. Adenosine deaminase, EC 3.5.4.4
   Adenosine + H+ + H2O → Inosine + Ammonium  (cytosol)
   Genes: WP_007861072.1

72. Adenosine kinase, EC 2.7.1.74
   Adenosine + ATP → ADP + AMP + H+  (cytosol)
   Genes: ABID13_RS11215

73. Nucleoside-triphosphatase (GTP), EC 3.6.5.6
   GTP + H2O → GDP + H+ + Phosphate  (cytosol)
   Genes: rsgA

74. Nucleoside-triphosphatase (CTP), EC 3.6.1.5
   CTP + H2O → CDP + H+ + Phosphate  (cytosol)
   Genes: rsgA

75. Nucleoside triphosphate pyrophosphorylase (gtp), EC 3.6.1.8
   GTP + H2O → GMP + H+ + Diphosphate  (cytosol)
   Genes: ABID13_RS10805

76. Nucleoside triphosphate pyrophosphorylase (ctp), EC 3.6.1.8
   CTP + H2O → CMP + H+ + Diphosphate  (cytosol)
   Genes: ABID13_RS10805

77. Nucleoside triphosphate pyrophosphorylase (atp), EC 3.6.1.8
   ATP + H2O → AMP + H+ + Diphosphate  (cytosol)
   Genes: ABID13_RS10805

78. Ribonucleoside-diphosphate reductase (ADP), EC 1.17.4.1
   ADP + Reduced thioredoxin → DADP + H2O + Oxidized thioredoxin  (cytosol)
   Genes: trxA or (ABID13_RS09550 and ABID13_RS09545)

79. Deoxyadenylate kinase, EC 2.7.4.3
   ATP + DAMP ⇌ ADP + DADP  (cytosol)
   Genes: WP_007861833.1 or ABID13_RS11215

80. Ribonucleoside-diphosphate reductase (GDP), EC 1.17.4.1
   GDP + Reduced thioredoxin → DGDP + H2O + Oxidized thioredoxin  (cytosol)
   Genes: trxA or (ABID13_RS09550 and ABID13_RS09545)

81. Deoxyguanylate kinase (dGMP:ATP), EC 2.7.4.8
   ATP + DGMP ⇌ ADP + DGDP  (cytosol)
   Genes: gmk or WP_007870592.1 or WP_050814434.1

82. Ribonucleoside-diphosphate reductase (UDP), EC 1.17.4.1
   Reduced thioredoxin + UDP → DUDP + H2O + Oxidized thioredoxin  (cytosol)
   Genes: trxA or (ABID13_RS09550 and ABID13_RS09545)

83. Ribonucleoside triphosphate reductase  ATP, EC 1.17.4.2
   ATP + Reduced thioredoxin → DATP + H2O + Oxidized thioredoxin  (cytosol)
   Genes: WP_007859494.1 or trxA or nrdD or WP_007868959.1

84. Nucleoside triphosphate pyrophosphorylase (datp), EC 3.6.1.19
   DATP + H2O → DAMP + H+ + Diphosphate  (cytosol)
   Genes: ABID13_RS10805

85. 5'-nucleotidase (dAMP), EC 3.1.3.89
   DAMP + H2O → Deoxyadenosine + Phosphate  (cytosol)
   Genes: WP_007867778.1

86. Deoxyadenosine deaminase, EC 3.5.4.4
   Deoxyadenosine + H+ + H2O → Deoxyinosine + Ammonium  (cytosol)
   Genes: WP_007861072.1

87. Ribonucleoside triphosphate reductase  GTP, EC 1.17.4.2
   GTP + Reduced thioredoxin → DGTP + H2O + Oxidized thioredoxin  (cytosol)
   Genes: WP_007859494.1 or trxA or nrdD or WP_007868959.1

88. Nucleoside triphosphate pyrophosphorylase (dgtp), EC 3.6.1.19
   DGTP + H2O → DGMP + H+ + Diphosphate  (cytosol)
   Genes: ABID13_RS10805

89. 5'-nucleotidase (dGMP), EC 3.1.3.89
   DGMP + H2O → Deoxyguanosine + Phosphate  (cytosol)
   Genes: WP_007867778.1

90. Nucleoside triphosphate tripolyhydrolase, EC 3.1.5.1
   DGTP + H2O → Deoxyguanosine + Inorganic triphosphate  (cytosol)
   Genes: ABID13_RS05305 or WP_007861817.1

91. Ribonucleoside triphosphate reductase  CTP, EC 1.17.4.2
   CTP + Reduced thioredoxin → DCTP + H2O + Oxidized thioredoxin  (cytosol)
   Genes: WP_007859494.1 or trxA or nrdD or WP_007868959.1

92. Nucleoside triphosphate pyrophosphorylase (dctp), EC 3.6.1.65
   DCTP + H2O → DCMP + H+ + Diphosphate  (cytosol)
   Genes: ABID13_RS10805

93. 5'-nucleotidase (dCMP), EC 3.1.3.89
   DCMP + H2O → Deoxycytidine + Phosphate  (cytosol)
   Genes: WP_007867778.1

94. Deoxycytidine deaminase, EC 3.5.4.5
   Deoxycytidine + H+ + H2O → Deoxyuridine + Ammonium  (cytosol)
   Genes: ABID13_RS24390